Protein biosynthesis > organelle machinery > translation termination > ribosome recycling factor (RRF)
Lotus japonicus, MapMan bin assignment (MapMan store resource 543)

Identifier: 17.6.5.3
Parent bin: Protein biosynthesis > organelle machinery > translation termination

Genes assigned to this bin (2):
- lotjagi1g1v0383300
- lotjagi5g1v0167500
